External stimuli response > toxic compounds > arsenic > vacuolar sequestration
Zostera marina, MapMan bin assignment (PLAZA 5.0)

Identifier: 26.7.2.4
Parent bin: External stimuli response > toxic compounds > arsenic
Child terms with annotated genes: External stimuli response > toxic compounds > arsenic > vacuolar sequestration > glutathione S-conjugate transporter (3)

External stimuli response > toxic compounds > arsenic > vacuolar sequestration > glutathione S-conjugate transporter (3):
- Zosma256g00010
- Zosma03g34800
- Zosma837g00010
